Phospholipid metabolism in Blastococcus tunisiensis

Class: Lipid metabolism. Proteins placed by automatic annotation (unreviewed entries).

Other members. Genes: SAMN05216574_104290 (A0A1I2BX37), SAMN05216574_114117 (A0A1I2IXS1)
